Isopentenyl diphosphate biosynthesis via mevalonate pathway in Flavimobilis soli

Class: Isoprenoid biosynthesis. Proteins placed by automatic annotation (unreviewed entries).

Other members. Genes: ATL41_1938 (A0A2A9EDR5), ATL41_1936 (A0A2A9EFX7)
